# Flagellar assembly - Pseudomonas chlororaphis PA23
KEGG pathway pch02040
Organism: Pseudomonas chlororaphis PA23 (Prokaryotes > Bacteria > other Gammaproteobacteria > Pseudomonas)
Derived from the reference map by orthology, which does not show that the pathway is active here.
Class: Cellular Processes > Cell motility

Genes:
- EY04_07730: flagellar hook-basal body protein FliE [K02408]
- EY04_07735: flagellar M-ring protein FliF [K02409]
- EY04_07740: flagellar motor switch protein FliG [K02410]
- EY04_07745: flagellar assembly protein FliH [K02411]
- fliI (EY04_07750): ATP synthase [K02412; EC 7.4.2.8]
- EY04_07755: flagellar biogenesis protein [K02413]
- EY04_07775: flagellar hook-length control protein [K02414]
- EY04_07780: flagellar basal body protein FliL [K02415]
- EY04_30830: flagellar basal body protein FliL [K02415]
- EY04_07785: flagellar motor switch protein FliM [K02416]
- fliN (EY04_07790): flagellar motor switch protein [K02417]
- EY04_07795: flagellar assembly protein FliO [K02418]
- EY04_07800: flagellar biosynthesis protein flip [K02419]
- EY04_07805: flagellar biosynthesis protein FliQ [K02420]
- EY04_07810: flagellar biosynthesis protein FliR [K02421]
- EY04_07820: flagellar biosynthesis protein FlhA [K02400]
- EY04_07815: flagellar biosynthesis protein FlhB [K02401]
- EY04_22735: flagellar basal body P-ring biosynthesis protein FlgA [K02386]
- flgB (EY04_22720): flagellar basal body rod protein FlgB [K02387]
- EY04_22715: flagellar basal body rod protein FlgC [K02388]
- EY04_22710: flagellar basal body rod modification protein FlgD [K02389]
- EY04_22705: flagellar hook protein FlgE [K02390]
- flgF (EY04_07570): flagellar basal body rod protein FlgF [K02391]
- flgG (EY04_07575): flagellar basal body rod protein FlgG [K02392]
- flgH (EY04_07580): flagellar basal body L-ring protein [K02393]
- EY04_07585: flagellar P-ring protein FlgI [K02394]
- EY04_07590: flagellar rod assembly protein FlgJ [K02395]
- flgK (EY04_07595): flagellar hook protein FlgK [K02396]
- flgL (EY04_07600): flagellar hook protein FlgL [K02397]
- EY04_24750: membrane protein [K21218]
- EY04_07690: flagellin [K02406]
- EY04_07700: flagellar hook protein FliD [K02407]
- EY04_07705: flagellar biosynthesis protein FliS [K02422]
- EY04_07710: flagellar assembly protein FliT [K02423]
- EY04_02095: flagellar motor protein MotA [K02556]
- motC (EY04_07860): flagellar motor protein [K02556]
- EY04_02100: flagellar motor protein MotB [K02557]
- EY04_07865: flagellar motor protein MotD [K02557]
- EY04_22740: flagellar biosynthesis anti-sigma factor FlgM [K02398]
- EY04_22745: flagellar biosynthesis protein FlgN [K02399]
- EY04_00715: cystine transporter subunit [K02424]
- EY04_31095: cysteine ABC transporter substrate-binding protein [K02424]
- EY04_32275: RNA polymerase subunit sigma-70 [K03086]
- EY04_07715: ATPase AAA [K10941]
- EY04_03985: RNA polymerase factor sigma-54 [K03092]
- EY04_07725: Fis family transcriptional regulator [K10943]
- fliA (EY04_07835): flagellar biosynthesis sigma factor [K02405]
